Central Metabolism in Lutibacter agarilyticus DSM 29150
Subsystem of EMBL GEMs Lutibacter agarilyticus DSM 29150, a genome-scale metabolic model of Lutibacter agarilyticus DSM 29150. It holds 6 reactions and 8 genes.
The model file names no subsystems; reactions are grouped by the subsystem or pathway that their identifiers have in BiGG, VMH, KEGG or MetaCyc, so a group may be only a fragment of its pathway.

1. Glycerol-3-phosphate dehydrogenase (FAD) (G3PD), EC 1.1.99.5
   FAD + Glycerol 3-phosphate -> Dihydroxyacetone phosphate + FADH2  (cytosol)
   Genes: WP_089381112.1

2. Inositol 2-dehydrogenase (INS2D), EC 1.1.1.18
   Myo-Inositol + NAD+ -> H+ + NADH + 2-Inosose  (cytosol)
   Genes: WP_089382231.1

3. 3-oxoacid CoA-transferase (Succinyl-CoA: acetoacetate) (OCOAT1), EC 2.8.3.5
   Acetoacetate + Succinyl-CoA -> Acetoacetyl-CoA + Succinate  (cytosol)
   Genes: WP_089381621.1

4. Fumarate reductase / succinate dehydrogenase (irreversible) (periplasmic, membrane potential dissipating) (FRD2rpp)
   Menaquinone 8 [cytosol] + Succinate [cytosol] + 2 H+ [periplasm] -> Fumarate [cytosol] + 2 H+ [cytosol] + Menaquinol 8 [cytosol]
   Genes: WP_089381736.1 and WP_089381737.1 and WP_089381738.1

5. Pyruvate synthase (POR)
   CoA + Pyruvate + Ferredoxin (oxidized form 4:2) -> Acetyl-CoA + CO2 + H+ + Ferredoxin (reduced form 4:2)  (cytosol)
   Genes: WP_089382673.1

6. Pyruvate,phosphate dikinase. (PPDK), EC 2.7.9.1
   ATP + Phosphate + Pyruvate -> AMP + H+ + Phosphoenolpyruvate + Diphosphate  (cytosol)
   Genes: WP_089380165.1